RNA biosynthesis > transcriptional regulation > AHL transcription factor superfamily
Glycine max, MapMan bin assignment (PLAZA 5.0)

Identifier: 15.5.8
Parent bin: RNA biosynthesis > transcriptional regulation
Child terms with annotated genes: RNA biosynthesis > transcriptional regulation > AHL transcription factor superfamily > clade-A transcription factor (AHL) (28); RNA biosynthesis > transcriptional regulation > AHL transcription factor superfamily > clade-B transcription factor (AHL) (28)

RNA biosynthesis > transcriptional regulation > AHL transcription factor superfamily > clade-A transcription factor (AHL) (28):
- LOC100778715 (AT-hook motif nuclear-localized protein 29)
- LOC100781436 (AT-hook motif nuclear-localized protein 26)
- LOC100783443 (AT-hook motif nuclear-localized protein 23)
- LOC100788098 (AT-hook motif nuclear-localized protein 17)
- LOC100788581 (AT-hook motif nuclear-localized protein 16)
- LOC100789193 (AT-hook motif nuclear-localized protein 23)
- LOC100791954 (AT-hook motif nuclear-localized protein 15)
- LOC100792957 (AT-hook motif nuclear-localized protein 22)
- LOC100795097 (AT-hook motif nuclear-localized protein 19)
- LOC100795257 (AT-hook motif nuclear-localized protein 24)
- LOC100797639 (AT-hook motif nuclear-localized protein 19)
- LOC100798994 (AT-hook motif nuclear-localized protein 20)
- LOC100802044 (AT-hook motif nuclear-localized protein 24)
- LOC100803960 (AT-hook motif nuclear-localized protein 23-like)
- LOC100804543 (AT-hook motif nuclear-localized protein 20)
- LOC100804941 (AT-hook motif nuclear-localized protein 16)
- LOC100806014 (AT-hook motif nuclear-localized protein 28)
- LOC100807581 (AT-hook motif nuclear-localized protein 24)
- LOC100810911 (AT-hook motif nuclear-localized protein 23)
- LOC100811053 (AT-hook motif nuclear-localized protein 28)
- LOC100811243 (AT-hook motif nuclear-localized protein 15)
- LOC100814613 (AT-hook motif nuclear-localized protein 23)
- LOC100815772 (AT-hook motif nuclear-localized protein 17)
- LOC100816243 (AT-hook motif nuclear-localized protein 22)
- LOC100818680 (AT-hook motif nuclear-localized protein 23)
- LOC100819125 (AT-hook motif nuclear-localized protein 20)
- LOC102663643 (AT-hook motif nuclear-localized protein 20)
- LOC102667174 (AT-hook motif nuclear-localized protein 15)

RNA biosynthesis > transcriptional regulation > AHL transcription factor superfamily > clade-B transcription factor (AHL) (28):
Glyma.16G204400, LOC100776862, LOC100777213, LOC100779227, LOC100783475, LOC100788026, LOC100789179, LOC100789687, LOC100789717, LOC100790569, LOC100791563, LOC100793726, LOC100794202, LOC100795781, LOC100796830, LOC100798706, LOC100799791, LOC100801730, LOC100802542, LOC100806173, LOC100808432, LOC100809675, LOC100812673, LOC100813888, LOC100814615,
LOC100816781, LOC102660361, LOC102667678
